# Methane metabolism - Candidatus Nanopelagicus abundans
KEGG pathway nab00680
Organism: Candidatus Nanopelagicus abundans (Prokaryotes > Bacteria > Actinomycetota > Nanopelagicus)
Genes are placed on KEGG's reference pathway by orthology. The organism may not use every step.
Only part of this genome's gene assignments is listed here.
Class: Metabolism > Energy metabolism

## Reactions
- Glycine => L-Serine. 5,10-Methylenetetrahydrofolate + Glycine + H2O <=> Tetrahydrofolate + L-Serine (R00945, EC 2.1.2.1). Catalysed by glycine hydroxymethyltransferase: B1sIIB91_04630.
- 2-Phospho-D-glycerate <=> Phosphoenolpyruvate. 2-Phospho-D-glycerate <=> Phosphoenolpyruvate + H2O (R00658, EC 4.2.1.11). Catalysed by enolase 1/2/3: B1sIIB91_05045.
- Oxaloacetate => (S)-Malate. (S)-Malate + NAD+ <=> Oxaloacetate + NADH + H+ (R00342, EC 1.1.1.37). Catalysed by malate dehydrogenase: B1sIIB91_00845.
- (2R)-3-Sulfolactate => 3-Sulfopyruvate. (2R)-3-Sulfolactate + NAD+ <=> 3-Sulfopyruvate + NADH + H+ (R07136, EC 1.1.1.37). Catalysed by malate dehydrogenase: B1sIIB91_00845.
- D-Fructose 6-phosphate => D-Fructose 1,6-bisphosphate. ATP + D-Fructose 6-phosphate <=> ADP + D-Fructose 1,6-bisphosphate (R00756, EC 2.7.1.11). Catalysed by 6-phosphofructokinase 2: B1sIIB91_02110.
- O-Phospho-L-serine => L-Serine. O-Phospho-L-serine + H2O <=> L-Serine + Orthophosphate (R00582, EC 3.1.3.3). Catalysed by phosphoserine phosphatase: B1sIIB91_02900.
- L-Serine => 5,10-Methylenetetrahydromethanopterin. L-Serine + 5,6,7,8-Tetrahydromethanopterin <=> 5,10-Methylenetetrahydromethanopterin + Glycine + H2O (R09099, EC 2.1.2.1). Catalysed by glycine hydroxymethyltransferase: B1sIIB91_04630.
- 2-Phospho-D-glycerate <=> 3-Phospho-D-glycerate (R01518, EC 5.4.2.11). Catalysed by 2,3-bisphosphoglycerate-dependent phosphoglycerate mutase: B1sIIB91_05350.
